A KEGG organism pathway
Organism: Phyllopteryx taeniolatus (common seadragon) (Eukaryotes > Animals > Fishes > other Teleostei)
The steps and any description are KEGG's general ones. This genome's genes are matched to them by orthology.

Reactions
  iGb4-Cer => (Gal)2 (GalNAc)2 (Glc)1 (Cer)1. UDP-N-acetyl-D-galactosamine + iGb4-Cer <=> UDP + G02977 (R11322, EC 2.4.1.88). Catalysed by globoside alpha-N-acetylgalactosaminyltransferase: 133484093, 133487744.
  Globotriaosylceramide => Lactosylceramide. H2O + Globotriaosylceramide <=> D-Galactose + Lactosylceramide (R05961, EC 3.2.1.22). Catalysed by alpha-galactosidase: gla (133484820).
  Globoside => Globotriaosylceramide. H2O + Globoside <=> N-Acetyl-D-galactosamine + Globotriaosylceramide (R05963, EC 3.2.1.52). Catalysed by hexosaminidase: hexb (133490277).
  (Gal)4 (GalNAc)1 (Glc)1 (GlcNAc)1 (Cer)1 => (Gal)4 (GalNAc)1 (Glc)1 (GlcNAc)1 (LFuc)1 (Cer)1. GDP-L-fucose + G00103 <=> GDP + G00104 (R05904, EC 2.4.1.152). Catalysed by 4-galactosyl-N-acetylglucosaminide 3-alpha-L-fucosyltransferase: 133488198, 133488249.
  Galactosylgloboside => Monosialylgalactosylgloboside. CMP-N-acetylneuraminate + Galactosylgloboside <=> CMP + Monosialylgalactosylgloboside (R05967, EC 2.4.3.2). Catalysed by beta-galactoside alpha-2,3-sialyltransferase (sialyltransferase 4A): 133471080; beta-galactoside alpha-2,3-sialyltransferase (sialyltransferase 4B): st3gal2 (133478641).
  Monosialylgalactosylgloboside => V3(NeuAc)2-Gb5Cer. Monosialylgalactosylgloboside + CMP-N-acetylneuraminate <=> V3(NeuAc)2-Gb5Cer + CMP (R13175, EC 2.4.3.8). Catalysed by alpha-N-acetylneuraminate alpha-2,8-sialyltransferase (sialyltransferase 8A): st8sia1 (133471915).
  Globoside => Forssman antigen. UDP-N-acetyl-D-galactosamine + Globoside <=> UDP + Forssman antigen (R05965, EC 2.4.1.88). Catalysed by globoside alpha-N-acetylgalactosaminyltransferase: 133484093, 133487744.
  Forssman antigen => Globoside. H2O + Forssman antigen <=> N-Acetyl-D-galactosamine + Globoside (R05966, EC 3.2.1.49). Catalysed by alpha-N-acetylgalactosaminidase: naga (133468203).

This pathway is Glycosphingolipid biosynthesis - globo and isoglobo series - Phyllopteryx taeniolatus (common seadragon).
KEGG pathway ptao00603
Class: Metabolism > Glycan biosynthesis and metabolism
